# Mycolic acid biosynthesis - Lactiplantibacillus pentosus
KEGG pathway lpg00074
Organism: Lactiplantibacillus pentosus (Prokaryotes > Bacteria > Bacilli > Lactiplantibacillus)
Genes are placed on KEGG's reference pathway by orthology. The organism may not use every step.
Class: Metabolism > Lipid metabolism

Reactions:
  Malonyl-CoA + Acyl-carrier protein => Malonyl-[acyl-carrier protein]. Malonyl-CoA + Acyl-carrier protein <=> CoA + Malonyl-[acyl-carrier protein] (R01626, EC 2.3.1.39). Catalysed by [acyl-carrier-protein] S-malonyltransferase: BB562_09120.
  Apo-[acyl-carrier protein] => Acyl-carrier protein. CoA + Apo-[acyl-carrier protein] <=> Adenosine 3',5'-bisphosphate + Acyl-carrier protein (R01625, EC 2.7.8.7). Catalysed by holo-[acyl-carrier protein] synthase: BB562_14450.

Other genes on the map:
  BB562_09125: acyl carrier protein [K02078]
  BB562_09285: acyl carrier protein [K02078]
